Pathway: Integrated stress response (ISR) signaling pathway - Filifactor alocis
KEGG pathway faa04156
Organism: Filifactor alocis (Prokaryotes > Bacteria > Clostridia > Filifactor)
Projected from a reference pathway through KEGG orthologs, so not all of it need apply to this organism.
Only part of this genome's gene assignments is listed here.
Class: Cellular Processes > Cell growth and death

[Genes]
- dnaK (HMPREF0389_00092): molecular chaperone DnaK [K04043]
- groL (HMPREF0389_01305): chaperonin GroL [K04077; EC 5.6.1.7]
- htpG (HMPREF0389_01369): molecular chaperone HtpG [K04079]
